# One carbon pool by folate - Dendroctonus ponderosae (mountain pine beetle)
KEGG pathway dpa00670
Organism: Dendroctonus ponderosae (mountain pine beetle) (Eukaryotes > Animals > Insects > Coleoptera)
Derived from the reference map by orthology, which does not show that the pathway is active here.
Class: Metabolism > Metabolism of cofactors and vitamins

C1-unit interconversion, eukaryotes (module M00141, complete in this genome)
1) Tetrahydrofolate <=> 5,10-Methylenetetrahydrofolate. 5,10-Methylenetetrahydrofolate + Glycine + H2O <=> Tetrahydrofolate + L-Serine (R00945, EC 2.1.2.1). Catalysed by glycine hydroxymethyltransferase: Shmt (109538262).
2) 5,10-Methylenetetrahydrofolate <=> 5,10-Methenyltetrahydrofolate. 5,10-Methylenetetrahydrofolate + NADP+ <=> 5,10-Methenyltetrahydrofolate + NADPH (R01220, EC 1.5.1.5). Catalysed by methylenetetrahydrofolate dehydrogenase (NADP+) / methenyltetrahydrofolate cyclohydrolase / formyltetrahydrofolate synthetase: 109533007, pug (109542585). Alternatively: 5,10-Methylenetetrahydrofolate + NAD+ <=> 5,10-Methenyltetrahydrofolate + NADH (R01218, EC 1.5.1.15). Catalysed by methylenetetrahydrofolate dehydrogenase(NAD+) / 5,10-methenyltetrahydrofolate cyclohydrolase: Nmdmc (109538981).
3) 5,10-Methenyltetrahydrofolate <=> 10-Formyltetrahydrofolate. 5,10-Methenyltetrahydrofolate + H2O <=> 10-Formyltetrahydrofolate + H+ (R01655, EC 3.5.4.9). Catalysed by methylenetetrahydrofolate dehydrogenase (NADP+) / methenyltetrahydrofolate cyclohydrolase / formyltetrahydrofolate synthetase: 109533007, pug; methylenetetrahydrofolate dehydrogenase(NAD+) / 5,10-methenyltetrahydrofolate cyclohydrolase: Nmdmc.
4) 10-Formyltetrahydrofolate <=> Tetrahydrofolate. Tetrahydrofolate + Formate + ATP <=> ADP + Orthophosphate + 10-Formyltetrahydrofolate (R00943, EC 6.3.4.3). Catalysed by methylenetetrahydrofolate dehydrogenase (NADP+) / methenyltetrahydrofolate cyclohydrolase / formyltetrahydrofolate synthetase: 109533007, pug.

Methionine degradation (module M00035, complete in this genome)
1) L-Methionine => S-Adenosyl-L-methionine. Orthophosphate + Diphosphate + S-Adenosyl-L-methionine <=> ATP + L-Methionine + H2O (R00177, EC 2.5.1.6). Catalysed by S-adenosylmethionine synthetase: 109542804.
2) S-Adenosyl-L-methionine => S-Adenosyl-L-homocysteine. Reaction R04858. No gene is listed for this step.
3) S-Adenosyl-L-homocysteine => L-Homocysteine. S-Adenosyl-L-homocysteine + H2O <=> Adenosine + L-Homocysteine (R00192, EC 3.13.2.1). Catalysed by adenosylhomocysteinase: 109541029, 109543634.
4) L-Serine + L-Homocysteine => L-Cystathionine. L-Serine + L-Homocysteine <=> L-Cystathionine + H2O (R01290, EC 4.2.1.22). Catalysed by cystathionine beta-synthase: 109534631, 109534936, 109544276.

Further reactions
  Sarcosine => Glycine. Sarcosine + Tetrahydrofolate + Electron-transferring flavoprotein <=> Glycine + 5,10-Methylenetetrahydrofolate + Reduced electron-transferring flavoprotein (R00611, EC 1.5.8.3). Catalysed by sarcosine dehydrogenase: 109533033.
  L-Cystathionine => L-Cysteine. L-Cystathionine + H2O <=> L-Cysteine + Ammonia + 2-Oxobutanoate (R01001, EC 4.4.1.1). Catalysed by cystathionine gamma-lyase: 109535168.
  Betaine aldehyde => Betaine. Betaine aldehyde + NAD+ + H2O <=> Betaine + NADH + 2 H+ (R02565, EC 1.2.1.8). Catalysed by aldehyde dehydrogenase family 7 member A1: Aldh7A1 (109541213).
  Betaine aldehyde => Betaine. Betaine aldehyde + NADP+ + H2O <=> Betaine + NADPH + 2 H+ (R02566, EC 1.2.1.8). Catalysed by aldehyde dehydrogenase family 7 member A1: Aldh7A1.
  Tetrahydrofolate <=> 5,10-Methylenetetrahydrofolate. [Protein]-S8-aminomethyldihydrolipoyllysine + Tetrahydrofolate <=> Dihydrolipoylprotein + 5,10-Methylenetetrahydrofolate + Ammonia (R04125, EC 2.1.2.10). Catalysed by glycine cleavage system T protein (aminomethyltransferase): 109537070.
  5,10-Methylenetetrahydrofolate <=> Dihydrofolate. dUMP + 5,10-Methylenetetrahydrofolate <=> Dihydrofolate + dTMP (R02101, EC 2.1.1.45). Catalysed by thymidylate synthase: 109540199.
  Dihydrofolate <=> Tetrahydrofolate. Tetrahydrofolate + NAD+ <=> Dihydrofolate + NADH + H+ (R00936, EC 1.5.1.3). Catalysed by dihydrofolate reductase: 109543596.
  Dihydrofolate <=> Tetrahydrofolate. Tetrahydrofolate + NADP+ <=> Dihydrofolate + NADPH + H+ (R00939, EC 1.5.1.3). Catalysed by dihydrofolate reductase: 109543596.
  5,10-Methenyltetrahydrofolate => Folinic acid. Folinic acid <=> 5,10-Methenyltetrahydrofolate + H2O (R02300, EC 2.1.2.10). Catalysed by glycine cleavage system T protein (aminomethyltransferase): 109537070.
  Folinic acid => 5,10-Methenyltetrahydrofolate. ATP + Folinic acid + H+ <=> ADP + Orthophosphate + 5,10-Methenyltetrahydrofolate (R02301, EC 6.3.3.2). Catalysed by 5-formyltetrahydrofolate cyclo-ligase: 109534122.
  5,10-Methenyltetrahydrofolate => Tetrahydrofolate. 5'-Phosphoribosylglycinamide + 5,10-Methenyltetrahydrofolate + H2O <=> 5'-Phosphoribosyl-N-formylglycinamide + Tetrahydrofolate (R04326, EC 2.1.2.2). Catalysed by phosphoribosylamine--glycine ligase / phosphoribosylglycinamide formyltransferase / phosphoribosylformylglycinamidine cyclo-ligase: Gart (109538289).
  10-Formyltetrahydrofolate => Tetrahydrofolate. 10-Formyltetrahydrofolate + NADP+ + H2O <=> Tetrahydrofolate + CO2 + NADPH + H+ (R00941, EC 1.5.1.6). Catalysed by formyltetrahydrofolate dehydrogenase: 109543725.
  10-Formyltetrahydrofolate <=> Tetrahydrofolate. 10-Formyltetrahydrofolate + 5'-Phosphoribosylglycinamide <=> Tetrahydrofolate + 5'-Phosphoribosyl-N-formylglycinamide (R04325, EC 2.1.2.2). Catalysed by phosphoribosylamine--glycine ligase / phosphoribosylglycinamide formyltransferase / phosphoribosylformylglycinamidine cyclo-ligase: Gart.
  10-Formyltetrahydrofolate <=> Tetrahydrofolate. 10-Formyltetrahydrofolate + 1-(5'-Phosphoribosyl)-5-amino-4-imidazolecarboxamide <=> Tetrahydrofolate + 1-(5'-Phosphoribosyl)-5-formamido-4-imidazolecarboxamide (R04560, EC 2.1.2.3). Catalysed by phosphoribosylaminoimidazolecarboxamide formyltransferase / IMP cyclohydrolase: 109533694.
  Glycine + S-Adenosyl-L-methionine => Sarcosine + S-Adenosyl-L-homocysteine. S-Adenosyl-L-methionine + Glycine <=> S-Adenosyl-L-homocysteine + Sarcosine (R00367, EC 2.1.1.20). Catalysed by glycine N-methyltransferase: 109541622.
  L-Homocysteine => L-Methionine. S-Methyl-L-methionine + L-Homocysteine <=> 2 L-Methionine (R11063, EC 2.1.1.10). Catalysed by homocysteine S-methyltransferase: 109542765.
  Folate => Tetrahydrofolate. Tetrahydrofolate + 2 NAD+ <=> Folate + 2 NADH + 2 H+ (R00937, EC 1.5.1.3). Catalysed by dihydrofolate reductase: 109543596.
  Folate => Tetrahydrofolate. Tetrahydrofolate + 2 NADP+ <=> Folate + 2 NADPH + 2 H+ (R00940, EC 1.5.1.3). Catalysed by dihydrofolate reductase: 109543596.
  Folate <=> Dihydrofolate. Dihydrofolate + NAD+ <=> Folate + NADH + H+ (R02235, EC 1.5.1.3). Catalysed by dihydrofolate reductase: 109543596.
  Folate <=> Dihydrofolate. Dihydrofolate + NADP+ <=> Folate + NADPH + H+ (R02236, EC 1.5.1.3). Catalysed by dihydrofolate reductase: 109543596.

Other genes on the map
  109545530: glycine dehydrogenase (decarboxylating), mitochondrial [K00281; EC 1.4.4.2]
  125504630: glycine dehydrogenase (decarboxylating), mitochondrial [K00281; EC 1.4.4.2]
  109543161: dihydrolipoyl dehydrogenase, mitochondrial [K00382; EC 1.8.1.4]
  ppl (109541833): glycine cleavage system H protein, mitochondrial [K02437]

Modules complete in this genome
  Methionine degradation (M00035)
  C1-unit interconversion, eukaryotes (M00141)
  Cysteine biosynthesis, homocysteine + serine => cysteine (M00338)
  Glycine cleavage system (M00621)
